CDP-diacylglycerol biosynthesis in Drosophila albomicans

Class: Phospholipid metabolism. Proteins placed by automatic annotation (unreviewed entries).

Sub-pathway: CDP-diacylglycerol from sn-glycerol 3-phosphate
Step 3 of 3: phosphatidate cytidylyltransferase (EC 2.7.7.41). Genes: LOC117566878 (A0A6P8WGJ1), LOC117575273 (A0A6P8XFX7)
  a 1,2-diacyl-sn-glycero-3-phosphate + CTP + H(+) = a CDP-1,2-diacyl-sn-glycerol + diphosphate [RHEA:16229]
